Pathway: Valine, leucine and isoleucine degradation - Candida dubliniensis
KEGG pathway cdu00280
Organism: Candida dubliniensis (Eukaryotes > Fungi > Ascomycetes > Pichiomycetes)
Projected from a reference pathway through KEGG orthologs, so not all of it need apply to this organism.
Class: Metabolism > Amino acid metabolism

Reactions:
L-Leucine <=> 4-Methyl-2-oxopentanoate. L-Leucine + 2-Oxoglutarate <=> 4-Methyl-2-oxopentanoate + L-Glutamate (R01090, EC 2.6.1.42). Catalysed by branched-chain amino acid aminotransferase: CD36_85560, CD36_18880.
Enzyme N6-(dihydrolipoyl)lysine => Enzyme N6-(lipoyl)lysine. Enzyme N6-(dihydrolipoyl)lysine + NAD+ <=> Enzyme N6-(lipoyl)lysine + NADH + H+ (R07618, EC 1.8.1.4). Catalysed by dihydrolipoyl dehydrogenase: CD36_33030.
3-Methylbutanoyl-CoA => 3-Methylcrotonyl-CoA. 3-Methylbutanoyl-CoA + FAD <=> 3-Methylcrotonyl-CoA + FADH2 (R04095, EC 1.3.8.7). Catalysed by acyl-CoA dehydrogenase: CD36_34410.
(S)-2-Methylbutanoyl-CoA => 2-Methylbut-2-enoyl-CoA. (S)-2-Methylbutanoyl-CoA + Acceptor <=> 2-Methylbut-2-enoyl-CoA + Reduced acceptor (R03172, EC 1.3.8.7). Catalysed by acyl-CoA dehydrogenase: CD36_34410.
2-Methylacetoacetyl-CoA => Propanoyl-CoA + Acetyl-CoA. Propanoyl-CoA + Acetyl-CoA <=> CoA + 2-Methylacetoacetyl-CoA (R00927, EC 2.3.1.16). Catalysed by acetyl-CoA acyltransferase 1: CD36_15720, CD36_25170, CD36_81380.
Acetyl-CoA <=> Acetoacetyl-CoA. 2 Acetyl-CoA <=> CoA + Acetoacetyl-CoA (R00238, EC 2.3.1.16, 2.3.1.9). Catalysed by acetyl-CoA C-acetyltransferase: CD36_18960; acetyl-CoA acyltransferase 1: CD36_15720, CD36_25170, CD36_81380.
Acetyl-CoA + Acetoacetyl-CoA => (S)-3-Hydroxy-3-methylglutaryl-CoA. (S)-3-Hydroxy-3-methylglutaryl-CoA + CoA <=> Acetyl-CoA + H2O + Acetoacetyl-CoA (R01978, EC 2.3.3.10). Catalysed by hydroxymethylglutaryl-CoA synthase: CD36_34550.
2-Methylpropanoyl-CoA => 2-Methylprop-2-enoyl-CoA. 2-Methylpropanoyl-CoA + Acceptor <=> 2-Methylprop-2-enoyl-CoA + Reduced acceptor (R02661, EC 1.3.8.7). Catalysed by acyl-CoA dehydrogenase: CD36_34410.
(S)-3-Hydroxyisobutyryl-CoA => (S)-3-Hydroxyisobutyrate. (S)-3-Hydroxyisobutyryl-CoA + H2O <=> CoA + (S)-3-Hydroxyisobutyrate (R05064, EC 3.1.2.4). Catalysed by 3-hydroxyisobutyryl-CoA hydrolase: CD36_03120.
(S)-3-Hydroxyisobutyrate <=> (S)-Methylmalonate semialdehyde. (S)-3-Hydroxyisobutyrate + NAD+ <=> (S)-Methylmalonate semialdehyde + NADH + H+ (R05066, EC 1.1.1.31). Catalysed by 3-hydroxyisobutyrate/3-hydroxypropionate dehydrogenase: CD36_63190.
(S)-Methylmalonate semialdehyde => Methylmalonate. (S)-Methylmalonate semialdehyde + NAD+ + H2O <=> Methylmalonate + NADH + H+ (R03869, EC 1.2.1.3). Catalysed by aldehyde dehydrogenase (NAD+): CD36_17740, CD36_71830, CD36_30260, CD36_00340.
Acetoacetate <=> Acetoacetyl-CoA. Succinyl-CoA + Acetoacetate <=> Succinate + Acetoacetyl-CoA (R00410, EC 2.8.3.5). Catalysed by 3-oxoacid CoA-transferase: CD36_21510.
L-Valine <=> 3-Methyl-2-oxobutanoic acid. L-Valine + 2-Oxoglutarate <=> 3-Methyl-2-oxobutanoic acid + L-Glutamate (R01214, EC 2.6.1.42). Catalysed by branched-chain amino acid aminotransferase: CD36_85560, CD36_18880.
2-Methyl-3-oxopropanoate => Propanoyl-CoA. 2-Methyl-3-oxopropanoate + CoA + NAD+ <=> Propanoyl-CoA + CO2 + NADH + H+ (R00922, EC 1.2.1.27). Catalysed by malonate-semialdehyde dehydrogenase (acetylating) / methylmalonate-semialdehyde dehydrogenase: CD36_44770.
L-Isoleucine <=> (S)-3-Methyl-2-oxopentanoic acid. L-Isoleucine + 2-Oxoglutarate <=> (S)-3-Methyl-2-oxopentanoic acid + L-Glutamate (R02199, EC 2.6.1.42). Catalysed by branched-chain amino acid aminotransferase: CD36_85560, CD36_18880.
L-3-Aminoisobutanoate <=> (S)-Methylmalonate semialdehyde. L-3-Aminoisobutanoate + 2-Oxoglutarate <=> (S)-Methylmalonate semialdehyde + L-Glutamate (R04188, EC 2.6.1.22). Catalysed by 4-aminobutyrate aminotransferase / (S)-3-amino-2-methylpropionate transaminase: CD36_18350, CD36_18820.
